Heme O biosynthesis in Marinobacter santoriniensis NKSG1

Class: Porphyrin-containing compound metabolism. Proteins placed by automatic annotation (unreviewed entries).

Sub-pathway: heme O from protoheme
Step 1 of 1: heme o synthase (EC 2.5.1.141). Genes: cyoE (MSNKSG1_14982, M7CN69), cyoE (MSNKSG1_02679, M7DHE5)
  heme b + (2E,6E)-farnesyl diphosphate + H2O = Fe(II)-heme o + diphosphate [RHEA:28070]
